A KEGG organism pathway
Organism: Pseudomonas psychrophila (Prokaryotes > Bacteria > other Gammaproteobacteria > Pseudomonas)
Derived from the reference map by orthology, which does not show that the pathway is active here.

Interactions and regulation (reference wiring, genes placed by orthology):
- C18G peptide activates G5J76_08545 [phoQ].
- G5J76_08545 [phoQ] activates G5J76_08540 [phoP].
- G5J76_08540 [phoP] induces expression of arnC, arnA, G5J76_14660 [arnD], arnT, arnE and arnF.
- G5J76_19130 [cpxR] induces expression of G5J76_00800 [amiABC], G5J76_10860 [ldtA_B_C_E], G5J76_21325 [degP], G5J76_04010 [dsbA] and G5J76_19285 [PPIA].
- G5J76_08170 [acrA]/G5J76_12430 [acrA]/G5J76_14755 [acrA] binds G5J76_08165 [acrB]/G5J76_12435 [acrB]/G5J76_14750 [acrB].
- The complex of G5J76_08170 [acrA]/G5J76_12430 [acrA]/G5J76_14755 [acrA] + G5J76_08165 [acrB]/G5J76_12435 [acrB]/G5J76_14750 [acrB] binds G5J76_00935 [tolC].
- lpxA activates KDO2-lipid A.

Genes:
- G5J76_08545: HAMP domain-containing protein [K07637; EC 2.7.13.3]
- G5J76_08540: response regulator [K07660]
- arnC (G5J76_14670): undecaprenyl-phosphate 4-deoxy-4-formamido-L-arabinose transferase [K10012; EC 2.4.2.53]
- arnA (G5J76_14665): bifunctional UDP-4-amino-4-deoxy-L-arabinose formyltransferase/UDP-glucuronic acid oxidase ArnA [K10011; EC 2.1.2.13, 1.1.1.305]
- G5J76_14660: 4-deoxy-4-formamido-L-arabinose-phosphoundecaprenol deformylase [K13014; EC 3.5.1.-]
- arnT (G5J76_14655): lipid IV(A) 4-amino-4-deoxy-L-arabinosyltransferase [K07264; EC 2.4.2.43]
- arnE (G5J76_14650): 4-amino-4-deoxy-L-arabinose-phosphoundecaprenol flippase subunit ArnE [K12962]
- arnF (G5J76_14645): 4-amino-4-deoxy-L-arabinose-phosphoundecaprenol flippase subunit ArnF [K12963]
- G5J76_19130: response regulator transcription factor [K07662]
- G5J76_00800: AMIN domain-containing protein [K01448; EC 3.5.1.28]
- G5J76_10860: L,D-transpeptidase family protein [K19236]
- G5J76_21325: DegQ family serine endoprotease [K04771; EC 3.4.21.107]
- G5J76_04010: thiol:disulfide interchange protein DsbA/DsbL [K03673; EC 1.8.4.15]
- G5J76_19285: peptidylprolyl isomerase A [K03767; EC 5.2.1.8]
- G5J76_08170: efflux RND transporter periplasmic adaptor subunit [K03585]
- G5J76_12430: efflux RND transporter periplasmic adaptor subunit [K03585]
- G5J76_14755: efflux RND transporter periplasmic adaptor subunit [K03585]
- G5J76_08165: efflux RND transporter permease subunit [K18138]
- G5J76_12435: efflux RND transporter permease subunit [K18138]
- G5J76_14750: multidrug efflux RND transporter permease subunit [K18138]
- G5J76_00935: TolC family outer membrane protein [K12340]
- lpxA (G5J76_21595): acyl-ACP--UDP-N-acetylglucosamine O-acyltransferase [K00677; EC 2.3.1.129]
- mprF (G5J76_08295): bifunctional lysylphosphatidylglycerol flippase/synthetase MprF [K14205; EC 2.3.2.3]

This pathway is Cationic antimicrobial peptide (CAMP) resistance - Pseudomonas psychrophila.
KEGG pathway ppsh01503
Class: Human Diseases > Drug resistance: antimicrobial

Cationic antimicrobial peptides (CAMPs) play an important role in host defense against microbial infection and are key components of the innate immune response. These are found among all classes of life ranging from prokaryotes to humans. In addition to the natural peptides, thousands of synthetic variants have been produced. CAMPs weaken the integrity of the bacterial inner and outer membranes and subsequently kill bacterial cells. On the other hand, bacteria have developed a number of mechanisms against CAMPs. These resistance mechanisms include decreased affinity to CAMPs by substitution of anionic cell surface constituents with cationic molecules; biosynthesis and crosslinking of cell envelope components; external trapping mechanisms that bind or neutralize the CAMPs by direct secretion of proteins, or the release of CAMPs binding molecules from the host cell surface; membrane efflux pumps; and production of peptidases.
